Fatty acid metabolism in Neomonachus schauinslandi

Class: Lipid metabolism. Proteins placed by automatic annotation (unreviewed entries).

Member: palmitoyl-CoA hydrolase (EC 3.1.2.2). Genes: ACOT11 (A0A2Y9GLS1)
  hexadecanoyl-CoA + H2O = hexadecanoate + CoA + H(+) [RHEA:16645]
  tetradecanoyl-CoA + H2O = tetradecanoate + CoA + H(+) [RHEA:40119]
  dodecanoyl-CoA + H2O = dodecanoate + CoA + H(+) [RHEA:30135]
  butanoyl-CoA + H2O = butanoate + CoA + H(+) [RHEA:40111]
Member: unspecific monooxygenase (EC 1.14.14.1). Genes: LOC110587118 (A0A2Y9HMV9), LOC110583667 (A0A8M1MLR4)
  an organic molecule + reduced [NADPH--hemoprotein reductase] + O2 = an alcohol + oxidized [NADPH--hemoprotein reductase] + H2O + H(+) [RHEA:17149]
  (5Z,8Z,11Z,14Z,17Z)-eicosapentaenoate + reduced [NADPH--hemoprotein reductase] + O2 = 19-hydroxy-(5Z,8Z,11Z,14Z,17Z)-eicosapentaenoate + oxidized [NADPH--hemoprotein reductase] + H2O + H(+) [RHEA:39787]
  (5Z,8Z,11Z)-eicosatrienoate + reduced [NADPH--hemoprotein reductase] + O2 = 19-hydroxy-(5Z,8Z,11Z)-eicosatrienoate + oxidized [NADPH--hemoprotein reductase] + H2O + H(+) [RHEA:50076]
  dodecanoate + reduced [NADPH--hemoprotein reductase] + O2 = 11-hydroxydodecanoate + oxidized [NADPH--hemoprotein reductase] + H2O + H(+) [RHEA:39751]
  (4Z,7Z,10Z,13Z,16Z,19Z)-docosahexaenoate + reduced [NADPH--hemoprotein reductase] + O2 = 21-hydroxy-(4Z,7Z,10Z,13Z,16Z,19Z)-docosahexaenoate + oxidized [NADPH--hemoprotein reductase] + H2O + H(+) [RHEA:50088]
  tetradecanoate + reduced [NADPH--hemoprotein reductase] + O2 = 13-hydroxytetradecanoate + oxidized [NADPH--hemoprotein reductase] + H2O + H(+) [RHEA:50096]
Member: acetyl-CoA hydrolase (EC 3.1.2.1). Genes: ACOT12 (A0A8M1MI28)
  butanoyl-CoA + H2O = butanoate + CoA + H(+) [RHEA:40111]
  hexanoyl-CoA + H2O = hexanoate + CoA + H(+) [RHEA:40115]
  acetyl-CoA + H2O = acetate + CoA + H(+) [RHEA:20289]
Other members. Genes: LOC110576694 (A0A2Y9GQR3)
